Glutathione metabolism - Chenopodium album (lamb's quarters)
KEGG pathway calb00480
Organism: Chenopodium album (lamb's quarters)
Derived from the reference map by orthology, which does not show that the pathway is active here.
Only part of this genome's gene assignments is listed here.
Class: Metabolism > Metabolism of other amino acids

[Reactions]
L-Glutamate => gamma-L-Glutamyl-L-cysteine. ATP + L-Glutamate + L-Cysteine <=> ADP + Orthophosphate + gamma-L-Glutamyl-L-cysteine (R00894, EC 6.3.2.2). Catalysed by glutamate---cysteine ligase: LOC145567720 (145567720), LOC145595127 (145595127), LOC145596611 (145596611).
5-Oxoproline => L-Glutamate. ATP + 5-Oxoproline + 2 H2O <=> ADP + Orthophosphate + L-Glutamate (R00251, EC 3.5.2.9). Catalysed by 5-oxoprolinase (ATP-hydrolysing): LOC145624205 (145624205).
NADPH + Glutathione disulfide => NADP+ + Glutathione. 2 Glutathione + NADP+ <=> Glutathione disulfide + NADPH + H+ (R00115, EC 1.8.1.7). Catalysed by glutathione reductase (NADPH): LOC145567144 (145567144), LOC145583132 (145583132), LOC145597906 (145597906), LOC145604219 (145604219), LOC145609726 (145609726), LOC145632127 (145632127).
Glutathione => Glutathione disulfide. Hydrogen peroxide + 2 Glutathione <=> Glutathione disulfide + 2 H2O (R00274, EC 1.11.1.9). Catalysed by glutathione peroxidase: LOC145555583 (145555583), LOC145563613 (145563613), LOC145567718 (145567718), LOC145569125 (145569125), LOC145569128 (145569128), LOC145570473 (145570473), LOC145581810 (145581810), LOC145582021 (145582021), LOC145582101 (145582101), LOC145584595 (145584595), LOC145593764 (145593764), LOC145595143 (145595143), LOC145597408 (145597408), LOC145597470 (145597470), LOC145599441 (145599441), LOC145601707 (145601707), LOC145607684 (145607684), LOC145611319 (145611319), LOC145617473 (145617473), LOC145624004 (145624004), LOC145630358 (145630358).
Cys-Gly => Glycine + L-Cysteine. Cys-Gly + H2O <=> L-Cysteine + Glycine (R00899, EC 3.4.11.1). Catalysed by leucyl aminopeptidase: LOC145585959 (145585959), LOC145585961 (145585961), LOC145593798 (145593798), LOC145593799 (145593799), LOC145641471 (145641471), LOC145641473 (145641473).
Glutathione <=> Glutathione disulfide. Dehydroascorbate + 2 Glutathione <=> Glutathione disulfide + Ascorbate (R01108, EC 1.8.5.1). Catalysed by glutathione dehydrogenase/transferase: LOC145586236 (145586236), LOC145590585 (145590585), LOC145593591 (145593591), LOC145596195 (145596195), LOC145641752 (145641752), LOC145641862 (145641862).
RX + Glutathione => R-S-Glutathione. RX + Glutathione <=> Halide + R-S-Glutathione (R03522, EC 2.5.1.18). Catalysed by glutathione dehydrogenase/transferase: LOC145586236, LOC145590585, LOC145593591, LOC145596195, LOC145641752, LOC145641862.
R-S-Cysteinylglycine => S-Substituted L-cysteine + Glycine. R-S-Cysteinylglycine + H2O <=> S-Substituted L-cysteine + Glycine (R04951, EC 3.4.11.1). Catalysed by leucyl aminopeptidase: LOC145585959, LOC145585961, LOC145593798, LOC145593799, LOC145641471, LOC145641473.
Glutathione => Glutathione disulfide. 2 Glutathione + ROOH <=> Glutathione disulfide + H2O + ROH (R12578, EC 1.11.1.27). Catalysed by peroxiredoxin 6: LOC145581957 (145581957), LOC145608769 (145608769), LOC145630494 (145630494).
Tryparedoxin => Tryparedoxin disulfide. 2'-Deoxyribonucleoside diphosphate + Tryparedoxin disulfide + H2O <=> Ribonucleoside diphosphate + Tryparedoxin (R08363, EC 1.17.4.1). Catalysed by ribonucleoside-diphosphate reductase subunit M2: LOC145563299 (145563299), LOC145581998 (145581998), LOC145602074 (145602074), LOC145608209 (145608209), LOC145625177 (145625177), LOC145631983 (145631983).
Trypanothione => Trypanothione disulfide. 2'-Deoxyribonucleoside diphosphate + Trypanothione disulfide + H2O <=> Ribonucleoside diphosphate + Trypanothione (R08364, EC 1.17.4.1). Catalysed by ribonucleoside-diphosphate reductase subunit M2: LOC145563299, LOC145581998, LOC145602074, LOC145608209, LOC145625177, LOC145631983.
NADP+ => NADPH. 6-Phospho-D-gluconate + NADP+ <=> D-Ribulose 5-phosphate + CO2 + NADPH + H+ (R01528, EC 1.1.1.44). Catalysed by 6-phosphogluconate dehydrogenase: LOC145558485 (145558485), LOC145562262 (145562262), LOC145567754 (145567754), LOC145592242 (145592242), LOC145598039 (145598039), LOC145601102 (145601102).
Ascorbate => Dehydroascorbate. Ascorbate + Hydrogen peroxide <=> Dehydroascorbate + 2 H2O (R00644, EC 1.11.1.11). Catalysed by L-ascorbate peroxidase: LOC145556790 (145556790), LOC145558412 (145558412), LOC145559079 (145559079), LOC145560337 (145560337), LOC145560348 (145560348), LOC145562134 (145562134), LOC145562135 (145562135), LOC145562136 (145562136), LOC145563375 (145563375), LOC145586559 (145586559), LOC145589485 (145589485), LOC145590045 (145590045), LOC145592576 (145592576), LOC145600182 (145600182), LOC145600183 (145600183), LOC145600184 (145600184), LOC145601416 (145601416), LOC145601417 (145601417), LOC145613434 (145613434), LOC145619154 (145619154), LOC145619219 (145619219), LOC145624666 (145624666), LOC145624676 (145624676), LOC145639315 (145639315).
